EMBL GEMs Actinomadura oligospora ATCC 43269: Glycolysis / Gluconeogenesis
Organism: Actinomadura oligospora ATCC 43269
21 reactions and 36 genes.
The model file names no subsystems; reactions are grouped by the subsystem or pathway that their identifiers have in BiGG, VMH, KEGG or MetaCyc, so a group may be only a fragment of its pathway.

reaction | equation | compartment | EC | gene rule | PMID
Alcohol dehydrogenase (ethanol, NADP) | Ethanol + NADP+ ⇌ Acetaldehyde + H+ + NADPH | cytosol | 1.1.1.1, 1.1.1.184, 1.1.1.2 | WP_026415114.1 | -
Enolase | D-Glycerate 2-phosphate ⇌ H2O + Phosphoenolpyruvate | cytosol | 4.2.1.11 | WP_026414424.1 | -
Pyruvate kinase | ADP + H+ + Phosphoenolpyruvate → ATP + Pyruvate | cytosol | 2.7.1.40 | WP_026411430.1 or WP_026416841.1 | -
L-lactate dehydrogenase | L-Lactate + NAD+ ⇌ H+ + NADH + Pyruvate | cytosol | 1.1.1.27 | WP_026416878.1 | -
Pyruvate dehydrogenase | CoA + NAD+ + Pyruvate → Acetyl-CoA + CO2 + NADH | cytosol | 2.3.1.12 | WP_026411732.1 and WP_026416026.1 and WP_026416832.1 | -
Fructose-bisphosphate aldolase | D-Fructose 1,6-bisphosphate ⇌ Dihydroxyacetone phosphate + Glyceraldehyde 3-phosphate | cytosol | 4.1.2.13 | WP_026412682.1 or WP_026414347.1 | -
Triose-phosphate isomerase | Dihydroxyacetone phosphate ⇌ Glyceraldehyde 3-phosphate | cytosol | 5.3.1.1 | WP_026410845.1 or WP_026410846.1 | -
Glyceraldehyde-3-phosphate dehydrogenase | Glyceraldehyde 3-phosphate + NAD+ + Phosphate ⇌ 3-Phospho-D-glyceroyl phosphate + H+ + NADH | cytosol | 1.2.1.59 | WP_026410844.1 | -
Phosphoglycerate kinase | 3-Phospho-D-glycerate + ATP ⇌ 3-Phospho-D-glyceroyl phosphate + ADP | cytosol | 2.7.2.3 | WP_026410845.1 | -
Fructose-bisphosphatase | D-Fructose 1,6-bisphosphate + H2O → D-Fructose 6-phosphate + Phosphate | cytosol | 3.1.3.11 | WP_026413814.1 or WP_026414023.1 | -
Glucose 6 phosphate isomerase | Beta D glucose 6 phosphate ⇌ D-Fructose 6-phosphate | cytosol | 5.3.1.9 | WP_026410905.1 | -
Glucose-6-phosphate isomerase | D-Glucose 6-phosphate ⇌ D-Fructose 6-phosphate | cytosol | 5.3.1.9 | WP_026410905.1 or WP_026416622.1 | -
Glycine-cleavage complex | NAD+ + Dihydrolipolprotein → H+ + NADH + Lipoylprotein | cytosol | 1.8.1.4 | WP_026414460.1 and WP_026415556.1 | -
Hexokinase (D-glucose:ATP) | ATP + D-Glucose → ADP + D-Glucose 6-phosphate + H+ | cytosol | 2.7.1.2 | WP_026411687.1 or WP_026413696.1 or WP_026414444.1 or WP_034485364.1 or WP_084338193.1 | -
PEPCK re | GTP + Oxaloacetate → CO2 + GDP + Phosphoenolpyruvate | cytosol | 4.1.1.32 | WP_034485411.1 | -
Phosphoglycerate mutase | D-Glycerate 2-phosphate ⇌ 3-Phospho-D-glycerate | cytosol | 5.4.2.12 | WP_026411240.1 or WP_026414834.1 or WP_026416812.1 or WP_051467766.1 or WP_084338723.1 | -
1,4-alpha-glucan branching enzyme (glycogen -> bglycogen) | Glycogen → Branching glycogen | cytosol | 2.4.1.18 | WP_026415258.1 | -
Glycogen debranching enzyme (bglycogen -> glycogen) | Branching glycogen → Glycogen | cytosol | 2.4.1.18 | WP_026413584.1 | -
Glycogen phosphorylase | Glycogen + Phosphate → D-Glucose 1-phosphate | cytosol | - | WP_026414752.1 or WP_026415258.1 | -
Glucose-1-phosphate adenylyltransferase | ATP + D-Glucose 1-phosphate + H+ → ADPglucose + Diphosphate | cytosol | 2.7.7.27 | WP_051466460.1 | -
Glycogen synthase (ADPGlc) | ADPglucose → ADP + Glycogen + H+ | cytosol | 2.4.1.21 | WP_026415150.1 or WP_084338608.1 | -